# Coenzyme metabolism > tetrapyrrol biosynthesis > siroheme biosynthesis > sirohydrochlorin ferrochelatase

Organism: Calamus simplicifolius
Source: MapMan bin assignment (PLAZA 5.0)

Genes assigned to this bin (1):
- CALSI_Maker00006968

Identifier: 7.12.3.2
Parent bin: Coenzyme metabolism > tetrapyrrol biosynthesis > siroheme biosynthesis
